Chlorocyclohexane and chlorobenzene degradation - Bacillus glycinifermentans
KEGG pathway bgy00361
Organism: Bacillus glycinifermentans (Prokaryotes > Bacteria > Bacilli > Bacillus)
The steps and any description are KEGG's general ones. This genome's genes are matched to them by orthology.
Class: Metabolism > Xenobiotics biodegradation and metabolism

## Reactions
- Chloroacetic acid => Glycolate. Chloroacetic acid + H2O <=> Glycolate + Hydrochloric acid (R05287, EC 3.8.1.2). Catalysed by 2-haloacid dehalogenase: BGLY_0202.
- 4-Chlorocatechol => 5-Chloro-2-hydroxymuconic semialdehyde. 4-Chlorocatechol + Oxygen <=> 5-Chloro-2-hydroxymuconic semialdehyde (R05406, EC 1.13.11.2). Catalysed by catechol 2,3-dioxygenase: yfiE (BGLY_0880).

## Compounds on the reference map, across all species
CO2; Succinate; Catechol; Phenol; Glycolate; Hydroquinone; 2-Hydroxymuconate semialdehyde; Benzene; 4-Chlorophenol; 2-Maleylacetate; 4-Chlorocatechol; Pentachlorophenol; 2,4-Dichlorophenol; Benzene-1,2,4-triol; 3,5-Dichlorocatechol; Tetrachlorohydroquinone; 2-Chloro-cis,cis-muconate; 3-Chloro-cis,cis-muconate; 2,4-Dichlorophenoxyacetate; 2,4-Dichloro-cis,cis-muconate; cis-1,2-Dihydrobenzene-1,2-diol; cis-4-Carboxymethylenebut-2-en-4-olide; 2-Chloro-2,5-dihydro-5-oxofuran-2-acetate; cis-2-Chloro-4-carboxymethylenebut-2-en-1,4-olide; trans-2-Chloro-4-carboxymethylenebut-2-en-1,4-olide; 3-Chlorocatechol; 6-Chlorobenzene-1,2,4-triol; 2-Chloromaleylacetate; 1,2,4-Trichlorobenzene; gamma-Pentachlorocyclohexene; 1,3,4,6-Tetrachloro-1,4-cyclohexadiene; 2,4,5-Trichloro-2,5-cyclohexadiene-1-ol; 2,5-Dichloro-2,5-cyclohexadiene-1,4-diol; 2,5-Dichlorohydroquinone; Chlorohydroquinone; 2,5-Dichlorophenol; cis,cis-4-Hydroxymuconic semialdehyde; Chloroacetic acid; beta-1,2,3,4,5,6-Hexachlorocyclohexane; delta-3,4,5,6-Tetrachlorocyclohexene; Chlorobenzene; Lindane; 4-Chlorophenoxyacetate; 5-Chloro-2-hydroxymuconic semialdehyde; Protoanemonin; cis-Acetylacrylate; 1,4-Dichlorobenzene; 3,6-Dichloro-cis-1,2-dihydroxycyclohexa-3,5-diene; 3,6-Dichlorocatechol; 2,5-Dichloro-cis,cis-muconate; 2,6-Dichlorophenol; 2,6-Dichlorohydroquinone; 2,4,6-Trichlorophenol; 2,3,6-Trichlorohydroquinone; 2,4,5-Trichlorophenoxyacetic acid; 2,4,5-Trichlorophenol; 5-Chloro-1,2,4-trihydroxybenzene; 2-Hydroxy-1,4-benzoquinone; 5,6-Dichloro-1,3-cyclohexadiene; 3,4,6-Trichlorocatechol; 3,4,6-Trichloro-cis-1,2-dihydroxycyclohexa-3,5-diene; 2,3,5-Trichloro-cis,cis-muconate; 2,5-Dichloro-carboxymethylenebut-2-en-4-olide; 2,5-Dichloro-4-oxohex-2-enedioate; 2-Chloro-3-oxoadipate; 3-Chloro-cis-1,2-dihydroxycyclohexa-3,5-diene; trans-4-Carboxymethylenebut-2-en-4-olide; 2,4-Dichloroaniline; 4-Chloroaniline; beta-2,3,4,5,6-Pentachlorocyclohexanol; beta-2,3,5,6-Tetrachloro-1,4-cyclohexanediol; 3-Chloro-2-hydroxymuconic semialdehyde; 1,2,3,4-Tetrachlorobenzene; cis-Chlorobenzene dihydrodiol; Tetrachlorocatechol; Tetrachloro-cis,cis-muconate; 2,3,5-Trichlorodienelactone; 2,3,5-Trichloromaleylacetate; 2,4-Dichloro-3-oxoadipate; Chloranil; 2,6-Dichloro-p-benzoquinone; 2,5-Dichloro-p-benzoquinone; 5-Chloro-2-hydroxy-p-benzoquinone

## Related pathways
- Citrate cycle (TCA cycle); Benzoate degradation; Glyoxylate and dicarboxylate metabolism
